Vitamin D metabolism in Cyprinus carpio
Subsystem of 7962 (GEMsforTrophicLevels), a genome-scale metabolic model of Cyprinus carpio. It holds 34 reactions and 19 genes.

1. HMR_2117, EC 1.14.13.-
   H+ + NADPH + O2 + vitamin D3 → calcidiol + H2O + NADP+  (mitochondria)
   Genes: ENSCCRG00000040847 or ENSCCRG00000051725 or ENSCCRG00000052656
   Evidence: PMID 7937829

2. HMR_2130, EC 1.14.13.-
   23s,25-dihydroxyvitamin D3 + H2O + NADP+ ⇌ calcidiol + H+ + NADPH + O2  (mitochondria)
   Genes: ENSCCRG00000023299 or ENSCCRG00000033791 or ENSCCRG00000038136 or ENSCCRG00000045423 or ENSCCRG00000045475 or ENSCCRG00000051203
   Evidence: PMID 11012668

3. HMR_2138, EC 1.14.13.126
   calcidiol + H+ + NADPH + O2 → (24R)-24,25-dihydroxycalciol + H2O + NADP+  (mitochondria)
   Genes: ENSCCRG00000023843 or ENSCCRG00000027418
   Evidence: PMID 12466393, 12485911

4. HMR_2140, EC 1.14.13.126
   (24R)-24,25-dihydroxycalciol + H+ + NADH + O2 → calcitetrol + H2O + NAD+  (mitochondria)
   Genes: ENSCCRG00000023843 or ENSCCRG00000027418

5. HMR_2143, EC 1.14.13.-
   calcitetrol + H+ + NADPH + O2 → 24-oxo-1alpha,25-dihydroxyvitamin D3 + 2 H2O + NADP+  (mitochondria)
   Genes: ENSCCRG00000023299 or ENSCCRG00000033791 or ENSCCRG00000038136 or ENSCCRG00000045423 or ENSCCRG00000045475 or ENSCCRG00000051203

6. HMR_2145, EC 1.14.13.-
   24-oxo-1alpha,25-dihydroxyvitamin D3 + H+ + NADPH + O2 → 24-oxo-1alpha,23,25-trihydroxyvitamin D3 + H2O + NADP+  (mitochondria)
   Genes: ENSCCRG00000023299 or ENSCCRG00000033791 or ENSCCRG00000038136 or ENSCCRG00000045423 or ENSCCRG00000045475 or ENSCCRG00000051203
   Evidence: PMID 11012668

7. HMR_8006
   (24R)-24,25-dihydroxycalciol + H+ + NADPH + O2 → calcitetrol + H2O + NADP+  (mitochondria)

8. RE1309 (RE1309M), EC 3.4.24.16
   (24R)-24,25-dihydroxycalciol + H+ + NADH + O2 → 23S,25,26-trihydroxyvitamin D3 + H2O + NAD+  (mitochondria)
   Genes: ENSCCRG00000023843 or ENSCCRG00000027418
   Evidence: PMID 11012668

9. HMR_2134, EC 1.14.13.-
   23S,25,26-trihydroxyvitamin D3 + O2 → 25-hydroxyvitamin D3-26,23-lactol + H2O2  (mitochondria)
   Genes: ENSCCRG00000023299 or ENSCCRG00000033791 or ENSCCRG00000038136 or ENSCCRG00000045423 or ENSCCRG00000045475 or ENSCCRG00000051203
   Evidence: PMID 11012668

10. HMR_2136, EC 1.14.13.-
   25-hydroxyvitamin D3-26,23-lactol + O2 → 25-hydroxyvitamin D3-26,23-lactone + H2O2  (mitochondria)
   Genes: ENSCCRG00000023299 or ENSCCRG00000033791 or ENSCCRG00000038136 or ENSCCRG00000045423 or ENSCCRG00000045475 or ENSCCRG00000051203
   Evidence: PMID 11012668

11. HMR_8008
   calcidiol + H+ + NADPH + O2 → calcitriol + H2O + NADP+  (mitochondria)
   Genes: (ENSCCRG00000033702 or ENSCCRG00000039992) and (ENSCCRG00000001110 or ENSCCRG00000015082 or ENSCCRG00000028390) and ENSCCRG00000034424 and ENSCCRG00000040085

12. HMR_2132, EC 1.14.13.-
   23s,25-dihydroxyvitamin D3 + H+ + NADH + O2 → 23S,25,26-trihydroxyvitamin D3 + H2O + NAD+  (mitochondria)
   Genes: ENSCCRG00000023299 or ENSCCRG00000033791 or ENSCCRG00000038136 or ENSCCRG00000045423 or ENSCCRG00000045475 or ENSCCRG00000051203
   Evidence: PMID 11012668

13. HMR_7996, EC 1.14.13.15
   H+ + NADPH + O2 + vitamin D2 → 25-hydroxyvitamin D2 + H2O + NADP+  (mitochondria)
   Genes: ENSCCRG00000040847 or ENSCCRG00000051725 or ENSCCRG00000052656

14. HMR_7999, EC 1.14.13.126
   25-hydroxyvitamin D2 + H+ + NADPH + O2 → 24R,25-dihyoxyvitamin D2 + H2O + NADP+  (mitochondria)
   Genes: ENSCCRG00000023843 or ENSCCRG00000027418

15. HMR_8003
   24R,25-dihyoxyvitamin D2 + H+ + NADPH + O2 → 1-alpha,24R,25-trihydroxyvitamin D2 + H2O + NADP+  (mitochondria)

16. HMR_8004
   25-hydroxyvitamin D2 + H+ + NADPH + O2 → 1-alpha,25-dihydroxyvitamin D2 + H2O + NADP+  (mitochondria)
   Genes: (ENSCCRG00000033702 or ENSCCRG00000039992) and (ENSCCRG00000001110 or ENSCCRG00000015082 or ENSCCRG00000028390) and ENSCCRG00000034424 and ENSCCRG00000040085

17. HMR_8005
   1-alpha,25-dihydroxyvitamin D2 + H+ + NADPH + O2 → 1-alpha,24R,25-trihydroxyvitamin D2 + H2O + NADP+  (mitochondria)

18. HMR_8012
   lumisterol 3 ⇌ previtamin D3  (cytosol)

19. HMR_8011
   previtamin D3 ⇌ provitamin D3  (cytosol)

20. HMR 2114 (HMR_2114)
   provitamin D3 → vitamin D3  (cytosol)

21. HMR_2115, EC 1.14.13.159
   H+ + NADPH + O2 + vitamin D3 → calcidiol + H2O + NADP+  (cytosol)
   Genes: cyp2r1
   Evidence: PMID 15465040, 7937829

22. HMR_2118, EC 1.14.13.13
   calcidiol + H+ + NADPH + O2 → calcitriol + H2O + NADP+  (cytosol)
   Genes: (ENSCCRG00000033702 or ENSCCRG00000039992) and (ENSCCRG00000001110 or ENSCCRG00000015082 or ENSCCRG00000028390) and ENSCCRG00000034424 and ENSCCRG00000040085
   Evidence: PMID 11856765, 12855575

23. HMR_2129, EC 1.14.13.-
   calcidiol + H+ + NADPH + O2 → 23s,25-dihydroxyvitamin D3 + H2O + NADP+  (cytosol)
   Genes: ENSCCRG00000023299 or ENSCCRG00000033791 or ENSCCRG00000038136 or ENSCCRG00000045423 or ENSCCRG00000045475 or ENSCCRG00000051203
   Evidence: PMID 11012668

24. HMR_2131, EC 1.14.13.-
   23s,25-dihydroxyvitamin D3 + H+ + NADH + O2 → 23S,25,26-trihydroxyvitamin D3 + H2O + NAD+  (cytosol)
   Genes: ENSCCRG00000023299 or ENSCCRG00000033791 or ENSCCRG00000038136 or ENSCCRG00000045423 or ENSCCRG00000045475 or ENSCCRG00000051203
   Evidence: PMID 11012668

25. HMR_2133, EC 1.14.13.-
   23S,25,26-trihydroxyvitamin D3 + O2 → 25-hydroxyvitamin D3-26,23-lactol + H2O2  (cytosol)
   Genes: ENSCCRG00000023299 or ENSCCRG00000033791 or ENSCCRG00000038136 or ENSCCRG00000045423 or ENSCCRG00000045475 or ENSCCRG00000051203
   Evidence: PMID 11012668

26. HMR_2135, EC 1.14.13.-
   25-hydroxyvitamin D3-26,23-lactol + O2 → 25-hydroxyvitamin D3-26,23-lactone + H2O2  (cytosol)
   Genes: ENSCCRG00000023299 or ENSCCRG00000033791 or ENSCCRG00000038136 or ENSCCRG00000045423 or ENSCCRG00000045475 or ENSCCRG00000051203
   Evidence: PMID 11012668

27. HMR_2137, EC 1.14.13.126
   calcidiol + H+ + NADPH + O2 → (24R)-24,25-dihydroxycalciol + H2O + NADP+  (cytosol)
   Genes: ENSCCRG00000023843 or ENSCCRG00000027418
   Evidence: PMID 12466393, 12485911

28. HMR_2139, EC 1.14.13.126
   (24R)-24,25-dihydroxycalciol + H+ + NADH + O2 → calcitetrol + H2O + NAD+  (cytosol)
   Genes: ENSCCRG00000023843 or ENSCCRG00000027418

29. HMR_2142, EC 1.14.13.-
   calcitetrol + H+ + NADPH + O2 → 24-oxo-1alpha,25-dihydroxyvitamin D3 + 2 H2O + NADP+  (cytosol)
   Genes: ENSCCRG00000023299 or ENSCCRG00000033791 or ENSCCRG00000038136 or ENSCCRG00000045423 or ENSCCRG00000045475 or ENSCCRG00000051203

30. HMR_2144, EC 1.14.13.-
   24-oxo-1alpha,25-dihydroxyvitamin D3 + H+ + NADPH + O2 → 24-oxo-1alpha,23,25-trihydroxyvitamin D3 + H2O + NADP+  (cytosol)
   Genes: ENSCCRG00000023299 or ENSCCRG00000033791 or ENSCCRG00000038136 or ENSCCRG00000045423 or ENSCCRG00000045475 or ENSCCRG00000051203
   Evidence: PMID 11012668

31. HMR_8014
   previtamin D3 ⇌ vitamin D3  (cytosol)

32. HMR_8013
   previtamin D3 ⇌ tachysterol 3  (cytosol)

33. RE3144 (RE3144C), EC 2.3.1.16
   NADPH + O2 + 24,25,26,27-Tetranor-23-Oxo-Hydroxyvitamin D3 → calcitroic acid + H2O + NADP+  (cytosol)
   Evidence: PMID 11012668

34. RE3144 (RE3144M)
   NADPH + O2 + 24,25,26,27-Tetranor-23-Oxo-Hydroxyvitamin D3 → calcitroic acid + H2O + NADP+  (mitochondria)
   Genes: ENSCCRG00000023843 or ENSCCRG00000027418
   Evidence: PMID 11012668

Genes: cyp2r1, ENSCCRG00000040847, ENSCCRG00000051725, ENSCCRG00000052656, ENSCCRG00000033702, ENSCCRG00000039992, ENSCCRG00000001110, ENSCCRG00000015082, ENSCCRG00000028390, ENSCCRG00000034424, ENSCCRG00000040085, ENSCCRG00000023299, ENSCCRG00000033791, ENSCCRG00000038136, ENSCCRG00000045423, ENSCCRG00000045475, ENSCCRG00000051203, ENSCCRG00000023843, ENSCCRG00000027418